Pyruvate oxidation in Tardiphaga robiniae 581

Genome GCF_014189415.1 (Alphaproteobacteria); 4 of 10 orthologous groups present.

- AcoB, Pyruvate/2-oxoglutarate/acetoin dehydrogenase complex, dehydrogenase (E1) component, beta subunit (COG0022; EC 1.2.4.1): HB776_RS06845 (WP_184516284.1, 466 aa)
- AceF, Pyruvate/2-oxoglutarate dehydrogenase complex, dihydrolipoamide acyltransferase (E2) component (COG0508; EC 2.3.1.12): HB776_RS06845 (WP_184516284.1, 466 aa), HB776_RS06855 (WP_184516287.1, 455 aa), HB776_RS23565 (WP_093757753.1, 414 aa)
- PorG, Pyruvate:ferredoxin oxidoreductase or related 2-oxoacid:ferredoxin oxidoreductase, gamma subunit (COG1014; EC 1.2.7.1): HB776_RS11525 (WP_184517802.1, 1162 aa)
- AcoA, TPP-dependent pyruvate or acetoin dehydrogenase subunit alpha (COG1071; EC 1.2.4.1): HB776_RS02585 (WP_184514818.1, 331 aa), HB776_RS06840 (WP_068730816.1, 343 aa)
Not found in this genome: PorA (COG0674), PorB (COG1013), PorD (COG1144), PflD (COG1882), AceE (COG2609), PDC1 (COG3961)
